# Protein homeostasis > ubiquitin-proteasome system > ubiquitin-fold protein conjugation > Cullin-based ubiquitylation complexes > CUL3-BTB E3 ubiquitin ligase complexes > BTB/POZ substrate adaptor activities > substrate adaptor (NPY)

Organism: Triticum turgidum
Source: MapMan bin assignment (PLAZA 5.0)

Genes assigned to this bin (10):
TRITD4Av1G017420, TRITD4Av1G177050, TRITD4Bv1G026640, TRITD4Bv1G153160, TRITD5Av1G035930, TRITD5Av1G142900, TRITD5Bv1G033490, TRITD5Bv1G132810, TRITD7Av1G046410, TRITD7Bv1G020070

Identifier: 19.2.2.8.2.2.8
Parent bin: Protein homeostasis > ubiquitin-proteasome system > ubiquitin-fold protein conjugation > Cullin-based ubiquitylation complexes > CUL3-BTB E3 ubiquitin ligase complexes > BTB/POZ substrate adaptor activities
